L-histidine degradation into L-glutamate in Actinomadura darangshiensis

Class: Amino-acid degradation. Proteins placed by automatic annotation (unreviewed entries).

Sub-pathway: N-formimidoyl-L-glutamate from L-histidine
Step 1 of 3: histidine ammonia-lyase (EC 4.3.1.3). Genes: hutH (E1293_15280, A0A4V2YVW0)
  L-histidine = trans-urocanate + NH4(+) [RHEA:21232]
Step 2 of 3: urocanate hydratase (EC 4.2.1.49). Genes: hutU (E1293_15275, A0A4R5BEB9)
  4-imidazolone-5-propanoate = trans-urocanate + H2O [RHEA:13101]
Step 3 of 3: imidazolonepropionase (EC 3.5.2.7). Genes: hutI (E1293_15260, A0A4R5BH44)
  4-imidazolone-5-propanoate + H2O = N-formimidoyl-L-glutamate [RHEA:23660]
